Pathway: Nicotinate and nicotinamide metabolism - Arthrobacter jinronghuae
KEGG pathway ajr00760
Organism: Arthrobacter jinronghuae (Prokaryotes > Bacteria > Actinomycetota > Arthrobacter)
Genes are placed on KEGG's reference pathway by orthology. The organism may not use every step.
Only part of this genome's gene assignments is listed here.
Class: Metabolism > Metabolism of cofactors and vitamins

Reactions
Nicotinate D-ribonucleotide <=> Deamino-NAD+. ATP + Nicotinate D-ribonucleotide <=> Diphosphate + Deamino-NAD+ (R03005, EC 2.7.7.1, 2.7.7.18). Catalysed by nicotinate-nucleotide adenylyltransferase: nadD (N2K98_10520); HTH-type transcriptional regulator, transcriptional repressor of NAD biosynthesis genes: N2K98_10485.
Deamino-NAD+ => NAD+. ATP + Deamino-NAD+ + Ammonia <=> AMP + Diphosphate + NAD+ (R00189, EC 6.3.1.5). Catalysed by NAD+ synthase: nadE (N2K98_00825).
Blue pigment => 3,3'-Bipyridine-2,2',5,5',6,6'-hexol. 3,3'-Bipyridine-2,2',5,5',6,6'-hexol + NAD+ <=> Blue pigment + NADH + H+ (R10131, EC 1.1.1.328). Catalysed by nicotine blue oxidoreductase: N2K98_13855.
Blue pigment => 3,3'-Bipyridine-2,2',5,5',6,6'-hexol. 3,3'-Bipyridine-2,2',5,5',6,6'-hexol + NADP+ <=> Blue pigment + NADPH + H+ (R10132, EC 1.1.1.328). Catalysed by nicotine blue oxidoreductase: N2K98_13855.
Succinate semialdehyde => Succinate. Succinate semialdehyde + NAD+ + H2O <=> Succinate + NADH + H+ (R00713, EC 1.2.1.16). Catalysed by succinate-semialdehyde dehydrogenase / glutarate-semialdehyde dehydrogenase: N2K98_04610, N2K98_15440.
Succinate semialdehyde => Succinate. Succinate semialdehyde + NADP+ + H2O <=> Succinate + NADPH + H+ (R00714, EC 1.2.1.16, 1.2.1.79). Catalysed by succinate-semialdehyde dehydrogenase / glutarate-semialdehyde dehydrogenase: N2K98_04610, N2K98_15440.
Nicotinate D-ribonucleotide <=> Nicotinate. Nicotinate D-ribonucleotide + Diphosphate + ADP + Orthophosphate <=> Nicotinate + 5-Phospho-alpha-D-ribose 1-diphosphate + ATP + H2O + H+ (R01724, EC 6.3.4.21). Catalysed by nicotinate phosphoribosyltransferase: N2K98_11600.
Nicotinate D-ribonucleotide => Nicotinate D-ribonucleoside. Nicotinate D-ribonucleotide + H2O <=> Nicotinate D-ribonucleoside + Orthophosphate (R03346, EC 3.1.3.5). Catalysed by 5'-nucleotidase: N2K98_00840.
Nicotinate D-ribonucleoside <=> Nicotinate. Nicotinate D-ribonucleoside + Orthophosphate <=> Nicotinate + alpha-D-Ribose 1-phosphate + H+ (R02295, EC 2.4.2.1). Catalysed by purine-nucleoside phosphorylase: N2K98_04995.
Deamino-NAD+ => Nicotinate D-ribonucleotide. Deamino-NAD+ + H2O <=> AMP + Nicotinate D-ribonucleotide (R03004, EC 3.6.1.22). Catalysed by NAD+ diphosphatase: nudC (N2K98_12475).
Nicotinamide => Nicotinate. Nicotinamide + H2O <=> Nicotinate + Ammonia (R01268, EC 3.5.1.19). Catalysed by nicotinamidase/pyrazinamidase: N2K98_11605.
NAD+ => Nicotinamide D-ribonucleotide. NAD+ + H2O <=> AMP + Nicotinamide D-ribonucleotide (R00103, EC 3.6.1.22). Catalysed by NAD+ diphosphatase: nudC.
Nicotinamide D-ribonucleotide <=> NAD+. ATP + Nicotinamide D-ribonucleotide <=> Diphosphate + NAD+ (R00137, EC 2.7.7.1, 2.7.7.18). Catalysed by nicotinate-nucleotide adenylyltransferase: nadD; HTH-type transcriptional regulator, transcriptional repressor of NAD biosynthesis genes: N2K98_10485.
NAD+ => NADP+. ATP + NAD+ <=> ADP + NADP+ (R00104, EC 2.7.1.23). Catalysed by NAD+ kinase: N2K98_06495.
Nicotinamide D-ribonucleotide <=> Nicotinamide. Nicotinamide D-ribonucleotide + Diphosphate <=> Nicotinamide + 5-Phospho-alpha-D-ribose 1-diphosphate (R01271, EC 2.4.2.12). Catalysed by nicotinamide phosphoribosyltransferase: N2K98_10385.
Nicotinamide D-ribonucleotide => Nicotinate D-ribonucleotide. Nicotinamide D-ribonucleotide + H2O <=> Nicotinate D-ribonucleotide + Ammonia (R02322, EC 3.5.1.42). Catalysed by nicotinamide-nucleotide amidase: N2K98_06160.
Nicotinamide D-ribonucleotide => Nicotinamide-beta-riboside. Nicotinamide D-ribonucleotide + H2O <=> Nicotinamide-beta-riboside + Orthophosphate (R02323, EC 3.1.3.5). Catalysed by 5'-nucleotidase: N2K98_00840.
Nicotinamide-beta-riboside <=> Nicotinamide. Nicotinamide-beta-riboside + Orthophosphate <=> Nicotinamide + alpha-D-Ribose 1-phosphate (R02294, EC 2.4.2.1). Catalysed by purine-nucleoside phosphorylase: N2K98_04995.
Nicotinamide-beta-riboside => Nicotinamide D-ribonucleotide. ATP + Nicotinamide-beta-riboside <=> ADP + Nicotinamide D-ribonucleotide (R02324, EC 2.7.1.22). Catalysed by HTH-type transcriptional regulator, transcriptional repressor of NAD biosynthesis genes: N2K98_10485.
